L-phenylalanine biosynthesis in Fusarium proliferatum ET1

Class: Amino-acid biosynthesis. Proteins placed by automatic annotation (unreviewed entries).

Sub-pathway: phenylpyruvate from prephenate
Step 1 of 1: prephenate dehydratase (EC 4.2.1.51). Genes: FPRO_10775 (A0A1L7VMQ7)
  prephenate + H(+) = 3-phenylpyruvate + CO2 + H2O [RHEA:21648]
